Organism: Homo sapiens

Predicted complexes listed under this subunit:
- CDNF, [this subunit] [hu.MAP2]
- CDNF, GPX7, LYRM4, [this subunit] [hu.MAP2]
- CDNF, EFCAB13, LYRM4, [this subunit] [hu.MAP3]
- CDNF, LYRM4, [this subunit] [hu.MAP, hu.MAP2, hu.MAP3]
- CARTPT, CDNF, EFCAB13, LYRM4, [this subunit] [hu.MAP3]

Subunit: NFS1